# Solute transport > carrier-mediated transport > MFS-type transporter superfamily > phosphate transporter *(PHT4)

Organism: Solanum tuberosum
Source: MapMan bin assignment (Mercator4 v7, UniTato)

Genes assigned to this bin (7):
- Soltu.DM.01G033730
- Soltu.DM.09G013070
- Soltu.DM.09G011720
- Soltu.DM.09G011730
- Soltu.DM.12G000550
- Soltu.DM.07G002940
- Soltu.DM.09G000670

Identifier: 24.2.2.17
Parent bin: Solute transport > carrier-mediated transport > MFS-type transporter superfamily
